Organism: Homo sapiens
Evidence: text mining, prediction, high-throughput screens or automatic expansion of pathway diagrams; not curated as such by hand

Text-mined or predicted regulation:
DAPK1 (Death-associated protein kinase 1) acts on [this gene product] [RLIMS-P, Sparser; PMID 28141794, 31250377]
TP53 (Cellular tumor antigen p53) induces transcription of [this gene product] [ExTRI, GEREDB; PMID 18689861, 20673333]
HIF1A (Hypoxia-inducible factor 1-alpha) induces transcription of [this gene product] [GEREDB; PMID 18209490]
NFKB1 complex induces transcription of [this gene product] [ExTRI; PMID 22138128]
NFKB1+NFKB2 complex induces transcription of [this gene product] [ExTRI; PMID 22138128]
NFKB1+REL complex induces transcription of [this gene product] [ExTRI; PMID 22138128]
NFKB1+RELA complex induces transcription of [this gene product] [ExTRI; PMID 22138128]
NFKB1+RELB complex induces transcription of [this gene product] [ExTRI; PMID 22138128]
NFKB2 complex induces transcription of [this gene product] [ExTRI; PMID 22138128]
NFKB2+REL complex induces transcription of [this gene product] [ExTRI; PMID 22138128]
NFKB2+RELA complex induces transcription of [this gene product] [ExTRI; PMID 22138128]
NFKB2+RELB complex induces transcription of [this gene product] [ExTRI; PMID 22138128]
REL complex induces transcription of [this gene product] [ExTRI; PMID 22138128]
RELA complex induces transcription of [this gene product] [ExTRI; PMID 22138128]
RELA+RELB complex induces transcription of [this gene product] [ExTRI; PMID 22138128]
RELB complex induces transcription of [this gene product] [ExTRI; PMID 22138128]
REL+RELA complex induces transcription of [this gene product] [ExTRI; PMID 22138128]
REL+RELB complex induces transcription of [this gene product] [ExTRI; PMID 22138128]
Transcription factors without a cited paper, each regulates transcription of [this gene product]: CEBPA, CTCF, FOS, GATA3, HNF4A, STAT1 [PAZAR, DoRothEA confidence D]; CEBPB, EP300, MAFK, MAX, REST, SPI1, TAL1, TBP [ENCODE-distal]; ETV4, SMAD4 [ReMap, DoRothEA confidence D]; GATA2 [ARACNe-GTEx, ENCODE-distal, PAZAR, DoRothEA confidence D]; PRDM14 [HOCOMOCO, PAZAR, DoRothEA confidence C]; TFAP2C [HOCOMOCO, JASPAR, PAZAR, DoRothEA confidence C]; ZBTB7A [HOCOMOCO, ReMap, DoRothEA confidence C]
Phosphorylation at Ser350 by DAPK1 [RLIMS-P, Sparser; PMID 28141794, 31250377]

Target: NDRG2
Identifier: Q9UN36
Protein name: Protein NDRG2